# Papss1
Organism: Mus musculus (translated from human by orthology)
Evidence: text mining, prediction, high-throughput screens or automatic expansion of pathway diagrams; not curated as such by hand
Identifier: Q60967
Protein name: Bifunctional 3'-phosphoadenosine 5'-phosphosulfate synthase 1

Text-mined or predicted regulation:
- Ar (Androgen receptor) regulates transcription of Papss1 [HTRIdb, ReMap, DoRothEA confidence D; PMID 20610535]
- Sp1 induces transcription of Papss1 [ExTRI; PMID 11396968]
- Sp2 induces transcription of Papss1 [ExTRI; PMID 11396968]
- Sp3 (Transcription factor Sp3) induces transcription of Papss1 [ExTRI; PMID 11396968]
- Transcription factors without a cited paper, each regulates transcription of Papss1: Cebpa, E2f4, Ets1, Gata3, Prdm14, Stat1, Tal1, Tfap2c [PAZAR, DoRothEA confidence D]; Ctcf [ARACNe-GTEx, PAZAR, DoRothEA confidence D]; Eomes, Foxo1, Foxp1, Gata2, Hoxb13, Maff, Mafg, Mafk, Mybl2, Setdb1, Tead2 [ReMap, DoRothEA confidence D]; Foxa1 [PAZAR, ReMap, DoRothEA confidence B]